Organism: Chlorobaculum tepidum TLS. Proteins placed by automatic annotation (unreviewed entries).

Member: 3-deoxy-8-phosphooctulonate synthase (EC 2.5.1.55). Genes: kdsA (CT0088, Q8KG80)
  D-arabinose 5-phosphate + phosphoenolpyruvate + H2O = 3-deoxy-alpha-D-manno-2-octulosonate-8-phosphate + phosphate [RHEA:14053]

Pathway: lipopolysaccharide biosynthesis (bacterial outer membrane biogenesis) in Chlorobaculum tepidum TLS.
